Redox Metabolism in Leptospira santarosai serovar Shermani str LT 821
Subsystem of EMBL GEMs Leptospira santarosai serovar Shermani str LT 821, a genome-scale metabolic model of Leptospira santarosai serovar Shermani str LT 821. It holds 3 reactions and 2 genes.
The model file names no subsystems; reactions are grouped by the subsystem or pathway that their identifiers have in BiGG, VMH, KEGG or MetaCyc, so a group may be only a fragment of its pathway.

1. Aldehyde dehydrogenase  formaldehyde  NAD, EC 1.2.1.46
   Formaldehyde + H2O + NAD+ => Formate + 2 H+ + NADH  (cytosol)
   Genes: WP_004457528.1

2. MYCTR
   NADP+ + 2 Mycothiol (reduced) <=> H+ + NADPH + Mycothiol (oxidized - dimer)  (cytosol)
   Genes: WP_004460183.1

3. MYCTR2
   Oxidized glutathione + 2 Mycothiol (reduced) <=> 2 Reduced glutathione + Mycothiol (oxidized - dimer)  (cytosol)
   Genes: WP_004460183.1